Arginine biosynthesis in Antarctobacter heliothermus SMS3

Genome GCF_002237555.1 (Alphaproteobacteria); 11 of 12 orthologous groups present.

- ArgJ, Glutamate N-acetyltransferase (ornithine transacetylase) (COG1364; EC 2.3.1.1;EC 2.3.1.35): ANTHELSMS3_RS03875 (WP_094033728.1, 405 aa)
- ArgB, N-acetylglutamate kinase (COG0548; EC 2.7.2.8): ANTHELSMS3_RS07510 (WP_198319900.1, 295 aa)
- ArgC, N-acetyl-gamma-glutamylphosphate reductase (COG0002; EC 1.2.1.38): ANTHELSMS3_RS14110 (WP_094035425.1, 342 aa)
- ArgD, Acetylornithine aminotransferase (COG0160; EC 2.6.1.11): ANTHELSMS3_RS14640 (WP_094035515.1, 428 aa)
- ArgD, Acetylornithine aminotransferase (COG4992; EC 2.6.1.11;EC 2.6.1.17): ANTHELSMS3_RS22345 (WP_094036801.1, 393 aa)
- ArgE, Acetylornithine deacetylase (COG0624; EC 3.5.1.16): ANTHELSMS3_RS00095 (WP_094033091.1, 416 aa), ANTHELSMS3_RS02565 (WP_094033509.1, 425 aa), ANTHELSMS3_RS02835 (WP_094033554.1, 376 aa), ANTHELSMS3_RS07030 (WP_094034252.1, 379 aa), ANTHELSMS3_RS09790 (WP_198319942.1, 399 aa), ANTHELSMS3_RS15790 (WP_094035707.1, 456 aa), ANTHELSMS3_RS18080 (WP_094037223.1, 386 aa), ANTHELSMS3_RS21905 (WP_198319853.1, 384 aa), ANTHELSMS3_RS25000 (WP_094037725.1, 387 aa)
- CarA, Carbamoylphosphate synthase small subunit (COG0505; EC 6.3.5.5): ANTHELSMS3_RS19555 (WP_094036326.1, 383 aa)
- CarB, Carbamoylphosphate synthase large subunit (COG0458; EC 6.3.5.5): ANTHELSMS3_RS06970 (WP_094034242.1, 1123 aa)
- ArgF, Ornithine carbamoyltransferase (COG0078; EC 2.1.3.3): ANTHELSMS3_RS22340 (WP_094036800.1, 308 aa)
- ArgG, Argininosuccinate synthase (COG0137; EC 6.3.4.5): ANTHELSMS3_RS05065 (WP_094033928.1, 407 aa)
- ArgH, Argininosuccinate lyase (COG0165; EC 4.3.2.1): ANTHELSMS3_RS05735 (WP_094036955.1, 463 aa)
Not found in this genome: ArgA (COG1246)
